valencene and 7-epi-α-selinene biosynthesis

Organism: Zea mays CML103
Source: MaizeGDB_E2P2_CML103 E2P2 pathway table (computationally predicted pathway/genome database)

Identifier: PWY-6291
Synonyms: valencene and 7-epi-α-selinene biosynthesis
Pathway class: Aroma Compound Biosynthesis; Sesquiterpenoid Biosynthesis
Linked pathways: (2E,6E)-farnesyl diphosphate -> trans, trans-farnesyl diphosphate biosynthesis
Expected taxonomic range: cellular organisms
Expected taxonomic range: cellular organisms
References: PMID 15464152, 19359488

Summary (from the reference record of this pathway):
Citrus-based cosmetic products occupy an important place in fragrance related industrial products. One of the main flavor contributing agents is a sesquiterpene called Valencene and it is easily isolated from valencia organes. It is present in a number of plant species.The biosynthesis of this sesquiterpene is facilitated by occurance of the valencene synthase [PMID 15464152]. Valencene has been isolated from fungi also. In grapes anthers have been found to be the floral structures that produce high amounts of sesquiterpens, indicative of their role for pollination via the volatiles of floral scent [PMID 19359488]. This happens during teh prebloom period differeing significantly from flower scent volatiles that are produced during bloom and mainly attributed to other floral parts such as petals, the localization of the TPS and its products in the pollen is a new way of studying the biology of scent formation and its use in the natural biology of pollinator attractant.

Reactions in order:
1. (2E,6E)-farnesyl diphosphate => valencene + diphosphate (EC 4.2.3.73; RXN-8608)
   enzyme: valencene synthase, encoded by Zm00021ab040060, Zm00021ab123650
2. (2E,6E)-farnesyl diphosphate => 7-epi-α-selinene + diphosphate (EC 4.2.3.86; RXN-8609)
   no enzyme is linked to this step in the database

Genes (2): Zm00021ab040060, Zm00021ab123650
